A KEGG organism pathway
Organism: Cytobacillus sp. BC1816 (Prokaryotes > Bacteria > Bacilli > Cytobacillus)
The steps and any description are KEGG's general ones. This genome's genes are matched to them by orthology.
Only part of this genome's gene assignments is listed here.

[Reactions]
6,7-Dimethyl-8-(D-ribityl)lumazine => Riboflavin. 2 6,7-Dimethyl-8-(D-ribityl)lumazine <=> Riboflavin + 5-Amino-6-(1-D-ribitylamino)uracil (R00066, EC 2.5.1.9). Catalysed by riboflavin synthase: ribE (ACR42H_18415).

The pathway described above: Riboflavin metabolism - Cytobacillus sp. BC1816
KEGG pathway cyx00740
Class: Metabolism > Metabolism of cofactors and vitamins
